Biotin biosynthesis in Acetobacter orientalis

Class: Cofactor biosynthesis. Proteins placed by automatic annotation (unreviewed entries).

Sub-pathway: 7,8-diaminononanoate from 8-amino-7-oxononanoate (SAM route)
Step 1 of 1: adenosylmethionine--8-amino-7-oxononanoate transaminase (EC 2.6.1.62). Genes: bioA (Abor_024_081, A0A2Z5ZDM5)
  (8S)-8-amino-7-oxononanoate + S-adenosyl-L-methionine = S-adenosyl-4-methylsulfanyl-2-oxobutanoate + (7R,8S)-7,8-diammoniononanoate [RHEA:16861]

Sub-pathway: biotin from 7,8-diaminononanoate
Step 1 of 2: dethiobiotin synthase (EC 6.3.3.3). Genes: bioD (Abor_024_084, A0A0D6NLY1)
  (7R,8S)-7,8-diammoniononanoate + CO2 + ATP = (4R,5S)-dethiobiotin + ADP + phosphate + 3 H(+) [RHEA:15805]
Step 2 of 2: biotin synthase (EC 2.8.1.6). Genes: bioB (Abor_024_151, A0A252B557)
  (4R,5S)-dethiobiotin + (sulfur carrier)-SH + 2 reduced [2Fe-2S]-[ferredoxin] + 2 S-adenosyl-L-methionine = (sulfur carrier)-H + biotin + 2 5'-deoxyadenosine + 2 L-methionine + 2 oxidized [2Fe-2S]-[ferredoxin] [RHEA:22060]
